AGORA2 Clostridium paraputrificum ERR1022469: Vitamin B12 metabolism
Organism: Clostridium paraputrificum ERR1022469
24 reactions and 24 genes.

1. Cobinamide adenyltransferase, EC 2.5.1.17
   ATP + Cobinamide + H+ <-> Adenosyl cobinamide + triphosphate(5-)  (cytosol)
   Genes: ERR1022469.contigs.RAST.CDS.5049 or ERR1022469.contigs.RAST.CDS.4656

2. Adenosyl cobinamide kinase, EC 2.7.1.156
   Adenosyl cobinamide + ATP -> Adenosyl cobinamide phosphate + ADP + H+  (cytosol)
   Genes: ERR1022469.contigs.RAST.CDS.4555 or ERR1022469.contigs.RAST.CDS.4553 or ERR1022469.contigs.RAST.CDS.6666

3. Adenosyl cobinamide phosphate guanyltransferase, EC 2.7.1.156
   Adenosyl cobinamide phosphate + GTP + H+ -> Adenosine-GDP-cobinamide + Diphosphate  (cytosol)
   Genes: ERR1022469.contigs.RAST.CDS.6666 or ERR1022469.contigs.RAST.CDS.4555 or ERR1022469.contigs.RAST.CDS.4553

4. Adenosylcobalamin 5-phosphate synthase, EC 3.1.3.73
   Adenosine-GDP-cobinamide + N1-(alpha-D-ribosyl)-5,6-dimethylbenzimidazole -> Adenosylcobalamin + GMP + H+  (cytosol)
   Genes: ERR1022469.contigs.RAST.CDS.4554 or ERR1022469.contigs.RAST.CDS.6665

5. Adenosyl cobinamide kinase (GTP), EC 2.7.1.156
   Adenosyl cobinamide + GTP -> Adenosyl cobinamide phosphate + GDP + H+  (cytosol)
   Genes: ERR1022469.contigs.RAST.CDS.4555 or ERR1022469.contigs.RAST.CDS.4553 or ERR1022469.contigs.RAST.CDS.6666

6. precorrin-8X methylmutase, EC 5.4.1.2
   cobalt-precorrin 8 <-> Cobyrinate  (cytosol)
   Genes: ERR1022469.contigs.RAST.CDS.5483

7. Oxygen Independent coproporphyrinogen-III oxidase, EC 1.3.99.22
   2 S-Adenosyl-L-methionine + Coproporphyrinogen III -> 2 CO2 + 2 5-Deoxyadenosine + 2 L-methionine + Protoporphyrinogen IX  (cytosol)

8. cob(I)yrinic acid a,c-diamide adenosyltransferase, EC 2.5.1.17
   ATP + Cob(I)yrinate a,c diamide + H+ -> Adenosyl cobyrinate diamide + triphosphate(5-)  (cytosol)
   Genes: ERR1022469.contigs.RAST.CDS.4656 or ERR1022469.contigs.RAST.CDS.5049

9. adenosylcobyric acid synthase (glutamine-hydrolysing), EC 6.3.5.10
   Adenosyl cobyrinate diamide + 4 ATP + 4 L-glutamine + 4 H2O -> adenosyl-cobyric acid + 4 ADP + 4 L-glutamate + 4 H+ + 4 phosphate  (cytosol)
   Genes: ERR1022469.contigs.RAST.CDS.4551 or ERR1022469.contigs.RAST.CDS.5495 or ERR1022469.contigs.RAST.CDS.6655

10. adenosylcobinamide-phosphate synthase, EC 6.3.1.10
   adenosyl-cobyric acid + 1-Aminopropan-2-ol + ATP -> Adenosyl cobinamide + ADP + H+ + phosphate  (cytosol)
   Genes: ERR1022469.contigs.RAST.CDS.5493 or ERR1022469.contigs.RAST.CDS.6662

11. adenosylcobinamide-phosphate synthase, EC 6.3.1.10
   adenosyl-cobyric acid + D-1-Aminopropan-2-ol O-phosphate + ATP -> Adenosyl cobinamide phosphate + ADP + H+ + phosphate  (cytosol)
   Genes: ERR1022469.contigs.RAST.CDS.6662 or ERR1022469.contigs.RAST.CDS.5493

12. precorrin-3B C17-methyltransferase, EC 2.1.1.131
   S-Adenosyl-L-methionine + Precorrin 3B -> S-Adenosyl-L-homocysteine + 3 H+ + Precorrin 4  (cytosol)
   Genes: ERR1022469.contigs.RAST.CDS.5491

13. S adenosyl L methionine precorrin 1 C methyltransferase
   S-Adenosyl-L-methionine + Precorrin 1 <-> S-Adenosyl-L-homocysteine + dihydrosirohydrochlorin  (cytosol)
   Genes: ERR1022469.contigs.RAST.CDS.2448 or ERR1022469.contigs.RAST.CDS.5513

14. S adenosyl L methionine uroporphyrinogen III C methyltransferase
   S-Adenosyl-L-methionine + Uroporphyrinogen III <-> S-Adenosyl-L-homocysteine + H+ + Precorrin 1  (cytosol)
   Genes: ERR1022469.contigs.RAST.CDS.5513 or ERR1022469.contigs.RAST.CDS.2448

15. precorrin-2 C20-methyltransferase, EC 2.1.1.130
   S-Adenosyl-L-methionine + dihydrosirohydrochlorin -> S-Adenosyl-L-homocysteine + H+ + Precorrin 3 A  (cytosol)
   Genes: ERR1022469.contigs.RAST.CDS.5488

16. precorrin-4 C11-methyltransferase, EC 2.1.1.133
   S-Adenosyl-L-methionine + Precorrin 4 -> S-Adenosyl-L-homocysteine + H+ + Precorrin 5  (cytosol)
   Genes: ERR1022469.contigs.RAST.CDS.5489

17. precorrin-8X methylmutase, EC 5.4.1.2
   H+ + Precorrin 8 -> Hydrogenobyrinate  (cytosol)
   Genes: ERR1022469.contigs.RAST.CDS.5483

18. alpha-ribazole 5-phosphate phosphatase, EC 3.1.3.-
   N1-(5-Phospho-alpha-D-ribosyl)-5,6-dimethylbenzimidazole + H2O -> phosphate + N1-(alpha-D-ribosyl)-5,6-dimethylbenzimidazole  (cytosol)
   Genes: ERR1022469.contigs.RAST.CDS.4552 or ERR1022469.contigs.RAST.CDS.6663

19. sirohydrochlorin cobaltochelatase, irreversible, EC 4.99.1.3
   Co2+ + sirohydrochlorin -> cobalt-precorrin 2 + H+  (cytosol)
   Genes: ERR1022469.contigs.RAST.CDS.5481

20. precorrin-2 C20-methyltransferase, EC 2.1.1.130
   S-Adenosyl-L-methionine + cobalt-precorrin 2 -> S-Adenosyl-L-homocysteine + cobalt-precorrin 3 + H+  (cytosol)
   Genes: ERR1022469.contigs.RAST.CDS.5488

21. precorrin-3B C17-methyltransferase, EC 2.1.1.131
   S-Adenosyl-L-methionine + cobalt-precorrin 3 -> S-Adenosyl-L-homocysteine + cobalt-precorrin 4  (cytosol)
   Genes: ERR1022469.contigs.RAST.CDS.5491

22. precorrin-4 C11-methyltransferase, EC 2.1.1.133
   S-Adenosyl-L-methionine + cobalt-precorrin 4 -> S-Adenosyl-L-homocysteine + cobalt-precorrin 5 + H+  (cytosol)
   Genes: ERR1022469.contigs.RAST.CDS.5489

23. sirohydrochlorin ferrochelatase, EC 2.1.1.107, 1.3.1.76, 4.99.1.4
   Fe2+ + sirohydrochlorin -> 3 H+ + Siroheme  (cytosol)
   Genes: ERR1022469.contigs.RAST.CDS.5481 or ERR1022469.contigs.RAST.CDS.5511

24. threonine-phosphate decarboxylase, EC 4.1.1.81
   H+ + L-Threonine O-3-phosphate -> D-1-Aminopropan-2-ol O-phosphate + CO2  (cytosol)
   Genes: ERR1022469.contigs.RAST.CDS.5494 or ERR1022469.contigs.RAST.CDS.6661

Genes: ERR1022469.contigs.RAST.CDS.6666, ERR1022469.contigs.RAST.CDS.4555, ERR1022469.contigs.RAST.CDS.4553, ERR1022469.contigs.RAST.CDS.5493, ERR1022469.contigs.RAST.CDS.6662, ERR1022469.contigs.RAST.CDS.4551, ERR1022469.contigs.RAST.CDS.5495, ERR1022469.contigs.RAST.CDS.6655, ERR1022469.contigs.RAST.CDS.4554, ERR1022469.contigs.RAST.CDS.6665, ERR1022469.contigs.RAST.CDS.5049, ERR1022469.contigs.RAST.CDS.4656, ERR1022469.contigs.RAST.CDS.5488, ERR1022469.contigs.RAST.CDS.5491, ERR1022469.contigs.RAST.CDS.5489, ERR1022469.contigs.RAST.CDS.5483, ERR1022469.contigs.RAST.CDS.2448, ERR1022469.contigs.RAST.CDS.5513, ERR1022469.contigs.RAST.CDS.4552, ERR1022469.contigs.RAST.CDS.6663, ERR1022469.contigs.RAST.CDS.5481, ERR1022469.contigs.RAST.CDS.5511, ERR1022469.contigs.RAST.CDS.5494, ERR1022469.contigs.RAST.CDS.6661